Pathway: Mycolic acid biosynthesis - Dermabacter hominis
KEGG pathway dhm00074
Organism: Dermabacter hominis (Prokaryotes > Bacteria > Actinomycetota > Dermabacter)
The steps and any description are KEGG's general ones. This genome's genes are matched to them by orthology.
Class: Metabolism > Lipid metabolism

Mycolic acids are alpha-alkyl, beta-hydroxy long-chain fatty acids, which are essential components of the cell walls of mycobacteria and related bacteria such as Nocardia and Rhodococcus. The structures of mycolic acids are composed of a meromycolic chain and an alpha-branch. Functional groups and carbon chain lengths vary depending on the genus, species and strain levels of bacteria. Corynebacteria also synthesize mycolic acids, called corynomycolic acids, which are shorter and less modified than mycobacterial mycolic acids. In mycobacteria, the biosynthetic pathway starts with de novo synthesis and elongation of fatty acids by FAS I and FAS II, respectively. FAS II products undergo further elongation, desaturation and modification to produce meromycolic acids, while carboxylation of very-long-chain acyl-CoA further elongated by FAS I yields carboxyacyl-CoA (alpha-branch). Mycolic beta-ketoester formed by condensation of the activated meromycolic chain and the carboxylated acyl chain, upon reduction, leads to the mature mycolate, TMM (trehalose monomycolate). Mycolyltransferase (Ag85) then catalyzes the transfer of a mycolate from TMM to the cell wall arabinogalactan and to other TMMs to form mAGP and TDM (trehalose dimycolate), respectively.

Reactions:
  Malonyl-CoA + Acyl-carrier protein => Malonyl-[acyl-carrier protein]. Malonyl-CoA + Acyl-carrier protein <=> CoA + Malonyl-[acyl-carrier protein] (R01626, EC 2.3.1.39). Catalysed by [acyl-carrier-protein] S-malonyltransferase: CYJ49_001010.
  Very-long-chain acyl-CoA => Very-long-chain alpha-carboxyacyl-CoA. ATP + Very-long-chain acyl-CoA + HCO3- <=> ADP + Orthophosphate + Very-long-chain alpha-carboxyacyl-CoA (R13256, EC 6.4.1.-). Catalysed by propionyl-CoA/long-chain acyl-CoA carboxylase carboxyl transferase subunit: CYJ49_009010.
  Apo-[acyl-carrier protein] => Acyl-carrier protein. CoA + Apo-[acyl-carrier protein] <=> Adenosine 3',5'-bisphosphate + Acyl-carrier protein (R01625, EC 2.7.8.7). Catalysed by holo-[acyl-carrier protein] synthase: CYJ49_003110.

Other genes on the map:
  CYJ49_001020: acyl carrier protein [K02078]
